UDP-N-acetyl-alpha-D-glucosamine biosynthesis in Deinococcus phoenicis

Class: Nucleotide-sugar biosynthesis. Proteins placed by automatic annotation (unreviewed entries).

Sub-pathway: UDP-N-acetyl-alpha-D-glucosamine from N-acetyl-alpha-D-glucosamine 1-phosphate
Step 1 of 1: UDP-N-acetylglucosamine diphosphorylase (EC 2.7.7.23); glucosamine-1-phosphate N-acetyltransferase (EC 2.3.1.157). Genes: glmU (DEIPH_ctg032orf0079, A0A016QP28)
  N-acetyl-alpha-D-glucosamine 1-phosphate + UTP + H(+) = UDP-N-acetyl-alpha-D-glucosamine + diphosphate [RHEA:13509]
  alpha-D-glucosamine 1-phosphate + acetyl-CoA = N-acetyl-alpha-D-glucosamine 1-phosphate + CoA + H(+) [RHEA:13725]
